stachyose degradation

Organism: Anacardium occidentale
Source: CashewCyc enzyme list, placed on PMN pathways by enzyme name (computationally predicted pathway/genome database)

Identifier: PWY-6527
Pathway class: Sugar Degradation
Evidence in the reference record: computational

Summary (from the reference record of this pathway):
Translocation of raffinose and stachyose is pronounced in members of the Cucurbitaceae family. One of the photosynthetic products in Cucurbitaceae is translocated as raffinose and stachyose [PMID 12943544]. Galactose metabolism in fruits is poorly understood as compared to sucrose metabolism, Cucurbitaceae plants are excellent models to elucidate the various pathways of galactose metabolism, particularly those involved in fruit ripening [PMID 16829585]. This pathway describes the degradation of stachyose and raffinose and recruitment of α-D-galactose into the fruit sink where a series of enzymes phosphorylate them. Free galactose is not present in the sink tissues. The raffinose and stachyose oligosaccharides are first subjected to α-galactosidase activity, which release free galactose into the sink tissue. The pathway begins by the hydrolytic removal of α-D-galactose and is translocated into the fruit sink [PMID 16662141].

Steps:
1. stachyose + H2O => raffinose + α-D-galactopyranose (EC 3.2.1.22; RXN-11501)
   no enzyme is linked to this step in the database
2. raffinose + H2O => α-D-galactopyranose + sucrose (EC 3.2.1; RXN-11502)
   no enzyme is linked to this step in the database
3. α-D-galactopyranose + ATP => H+ + α-D-galactose 1-phosphate + ADP (EC 2.7.1.6; GALACTOKIN-RXN)
   enzyme: galactokinase, encoded by Anaoc.0008s0092
   follows step 4
4. H+ + α-D-galactose 1-phosphate + UTP => UDP-α-D-galactose + diphosphate (EC 2.7.7.10, 2.7.7.64; UTPHEXPURIDYLYLTRANS-RXN)
   enzyme: UDP-galactose pyrophosphorylase, encoded by Anaoc.0009s1005, Anaoc.0012s0313
   follows step 5
5. UDP-α-D-galactose <=> UDP-α-D-glucose (EC 5.1.3.2; UDPGLUCEPIM-RXN)
   enzyme: UDP-glucose 4-epimerase, encoded by Anaoc.0110s0004, Anaoc.0008s0092, Anaoc.0749s0007, Anaoc.0004s0645, Anaoc.0004s2218, Anaoc.0015s0173
6. UDP-α-D-glucose + α-D-galactose 1-phosphate => UDP-α-D-galactose + α-D-glucopyranose 1-phosphate (EC 2.7.7.12; GALACTURIDYLYLTRANS-RXN)
   enzyme: UDP-glucose:alpha-D-galactose-1-phosphate uridylyltransferase, encoded by Anaoc.0161s0008
   follows step 3
7. α-D-glucopyranose 1-phosphate + UTP + H+ <=> UDP-α-D-glucose + diphosphate (EC 2.7.7.64, 2.7.7.9; GLUC1PURIDYLTRANS-RXN)
   no enzyme is linked to this step in the database
   follows step 5, 3

Genes (9): Anaoc.0008s0092, Anaoc.0009s1005, Anaoc.0012s0313, Anaoc.0110s0004, Anaoc.0749s0007, Anaoc.0004s0645, Anaoc.0004s2218, Anaoc.0015s0173, Anaoc.0161s0008
